# ABC transporters - Drepanopeziza brunnea
KEGG pathway mbe02010
Organism: Drepanopeziza brunnea (Eukaryotes > Fungi > Ascomycetes > Leotiomycetes)
The steps and any description are KEGG's general ones. This genome's genes are matched to them by orthology.
Class: Environmental Information Processing > Membrane transport

The ATP-binding cassette (ABC) transporters form one of the largest known protein families, and are widespread in bacteria, archaea, and eukaryotes. They couple ATP hydrolysis to active transport of a wide variety of substrates such as ions, sugars, lipids, sterols, peptides, proteins, and drugs. The structure of a prokaryotic ABC transporter usually consists of three components; typically two integral membrane proteins each having six transmembrane segments, two peripheral proteins that bind and hydrolyze ATP, and a periplasmic (or lipoprotein) substrate-binding protein. Many of the genes for the three components form operons as in fact observed in many bacterial and archaeal genomes. On the other hand, in a typical eukaryotic ABC transporter, the membrane spanning protein and the ATP-binding protein are fused, forming a multi-domain protein with the membrane-spanning domain (MSD) and the nucleotide-binding domain (NBD).

Genes:
MBM_03836: ATP-binding cassette, subfamily A (ABC1), member 3 [K05643]
MBM_04408: ATP-binding cassette, subfamily B (MDR/TAP), member 10 [K05657]
MBM_00763: leptomycin B resistance protein pmd1 [K05658; EC 7.6.2.2]
MBM_06113: ABC transporter transmembrane region [K05658; EC 7.6.2.2]
MBM_08314: ABC transporter [K05658; EC 7.6.2.2]
MBM_08352: bile salt export pump [K05658; EC 7.6.2.2]
MBM_08754: ABC transporter [K05658; EC 7.6.2.2]
MBM_07459: ATP-binding cassette, subfamily B (MDR/TAP), member 7 [K05662]
MBM_00964: multidrug resistance-associated protein 1 [K05665; EC 7.6.2.3]
MBM_01260: multidrug resistance protein MDR [K05665; EC 7.6.2.3]
MBM_07805: ABC transporter [K05665; EC 7.6.2.3]
MBM_05184: BcatrD protein [K08711]
MBM_02627: hypothetical protein [K15628; EC 7.6.2.4]
MBM_03553: peroxisomal ABC transporter [K15628; EC 7.6.2.4]
